Enzyme classification > EC_1 oxidoreductases
Eragrostis curvula, MapMan bin assignment (PLAZA 5.0)

Identifier: 50.1
Parent bin: Enzyme classification
Child terms with annotated genes: Enzyme classification > EC_1 oxidoreductases > EC_1.1 oxidoreductase acting on CH-OH group of donor (153); Enzyme classification > EC_1 oxidoreductases > EC_1.10 oxidoreductase acting on diphenol or related substance as donor (81); Enzyme classification > EC_1 oxidoreductases > EC_1.13 oxidoreductase acting on single donor with incorporation of molecular oxygen (oxygenase) (24); Enzyme classification > EC_1 oxidoreductases > EC_1.14 oxidoreductase acting on paired donor with incorporation or reduction of molecular oxygen (665); Enzyme classification > EC_1 oxidoreductases > EC_1.17 oxidoreductase acting on CH or CH2 group (1); Enzyme classification > EC_1 oxidoreductases > EC_1.18 oxidoreductase acting on iron-sulfur protein as donor (3); Enzyme classification > EC_1 oxidoreductases > EC_1.2 oxidoreductase acting on aldehyde or oxo group of donor (11); Enzyme classification > EC_1 oxidoreductases > EC_1.3 oxidoreductase acting on CH-CH group of donor (78); Enzyme classification > EC_1 oxidoreductases > EC_1.4 oxidoreductase acting on CH-NH2 group of donor (4); Enzyme classification > EC_1 oxidoreductases > EC_1.6 oxidoreductase acting on NADH or NADPH (2); Enzyme classification > EC_1 oxidoreductases > EC_1.8 oxidoreductase acting on sulfur group of donor (3)

Enzyme classification > EC_1 oxidoreductases > EC_1.1 oxidoreductase acting on CH-OH group of donor (153):
EJB05_35952, EJB05_28370, EJB05_47199, EJB05_41174, EJB05_50874, EJB05_38595, EJB05_19001, EJB05_41195, EJB05_26173, EJB05_38579, EJB05_23095, EJB05_37094, EJB05_17627, EJB05_37125, EJB05_38582, EJB05_07223, EJB05_37782, EJB05_23098, EJB05_22940, EJB05_10484, EJB05_20904, EJB05_41415, EJB05_42959, EJB05_38591, EJB05_16482,
EJB05_37114, EJB05_42948, EJB05_38269, EJB05_53250, EJB05_18458, EJB05_47471, EJB05_51246, EJB05_25635, EJB05_41194, EJB05_38580, EJB05_37122, EJB05_22778, EJB05_47468, EJB05_35823, EJB05_52794, EJB05_50860, EJB05_38594, EJB05_43735, EJB05_18460, EJB05_50560, EJB05_37109, EJB05_07221, EJB05_26182, EJB05_09740, EJB05_53246,
EJB05_42944, EJB05_38914, EJB05_20596, EJB05_37762, EJB05_37781, EJB05_36465, EJB05_53254, EJB05_52799, EJB05_09334, EJB05_55464, EJB05_18459, EJB05_09324, EJB05_23099, EJB05_38587, EJB05_53253, EJB05_27868, EJB05_41199, EJB05_47560, EJB05_22805, EJB05_27869, EJB05_38592, EJB05_19019, EJB05_37096, EJB05_26181, EJB05_42946,
EJB05_37123, EJB05_20599, EJB05_51478, EJB05_38815, EJB05_42956, EJB05_07782, EJB05_37115, EJB05_01982, EJB05_50863, EJB05_50862, EJB05_47173, EJB05_11266, EJB05_36502, EJB05_37126, EJB05_38603, EJB05_35820, EJB05_23094, EJB05_27192, EJB05_10485, EJB05_39031, EJB05_38588, EJB05_36393, EJB05_51477, EJB05_17024, EJB05_50554,
EJB05_38589, EJB05_41651, EJB05_19742, EJB05_50877, EJB05_10482, EJB05_50872, EJB05_22942, EJB05_18478, EJB05_38581, EJB05_04177, EJB05_41193, EJB05_28339, EJB05_38584, EJB05_37097, EJB05_38221, EJB05_07781, EJB05_09322, EJB05_35822, EJB05_37101, EJB05_26184, EJB05_38918, EJB05_20602, EJB05_52801, EJB05_27864, EJB05_38586,
EJB05_37124, EJB05_07222, EJB05_23096, EJB05_23817, EJB05_26183, EJB05_41200, EJB05_22941, EJB05_03915, EJB05_39321, EJB05_17816, EJB05_42947, EJB05_45355, EJB05_53245, EJB05_03262, EJB05_27170, EJB05_38596, EJB05_23829, EJB05_37095, EJB05_50875, EJB05_37116, EJB05_16462, EJB05_19754, EJB05_18461, EJB05_21565, EJB05_51479,
EJB05_04111, EJB05_22752, EJB05_55529

Enzyme classification > EC_1 oxidoreductases > EC_1.10 oxidoreductase acting on diphenol or related substance as donor (81):
EJB05_02980, EJB05_03225, EJB05_03226, EJB05_06589, EJB05_07025, EJB05_09200, EJB05_09223, EJB05_12331, EJB05_12365, EJB05_13988, EJB05_14002, EJB05_18431, EJB05_18432, EJB05_18435, EJB05_18538, EJB05_18611, EJB05_18622, EJB05_18725, EJB05_18738, EJB05_18744, EJB05_20061, EJB05_21799, EJB05_23778, EJB05_23785, EJB05_23912,
EJB05_24908, EJB05_24909, EJB05_25636, EJB05_26304, EJB05_26306, EJB05_26307, EJB05_26313, EJB05_26314, EJB05_26316, EJB05_26317, EJB05_26768, EJB05_26934, EJB05_26936, EJB05_28188, EJB05_30034, EJB05_30036, EJB05_30086, EJB05_30103, EJB05_30104, EJB05_30106, EJB05_30123, EJB05_31799, EJB05_32634, EJB05_32646, EJB05_35848,
EJB05_35854, EJB05_35858, EJB05_35859, EJB05_36126, EJB05_37110, EJB05_37111, EJB05_37968, EJB05_38388, EJB05_40928, EJB05_41301, EJB05_41302, EJB05_41308, EJB05_41959, EJB05_42802, EJB05_46636, EJB05_50866, EJB05_50868, EJB05_51937, EJB05_51975, EJB05_53336, EJB05_53764, EJB05_53767, EJB05_53769, EJB05_53772, EJB05_53774,
EJB05_53782, EJB05_53786, EJB05_53790, EJB05_54167, EJB05_54796, EJB05_55431

Enzyme classification > EC_1 oxidoreductases > EC_1.13 oxidoreductase acting on single donor with incorporation of molecular oxygen (oxygenase) (24):
EJB05_37760, EJB05_41576, EJB05_18126, EJB05_05035, EJB05_34759, EJB05_18131, EJB05_05011, EJB05_49981, EJB05_49985, EJB05_41574, EJB05_05023, EJB05_05008, EJB05_41579, EJB05_52939, EJB05_05042, EJB05_41578, EJB05_41575, EJB05_18129, EJB05_05032, EJB05_22459, EJB05_18135, EJB05_05012, EJB05_05033, EJB05_18136

Enzyme classification > EC_1 oxidoreductases > EC_1.14 oxidoreductase acting on paired donor with incorporation or reduction of molecular oxygen (665):
EJB05_50073, EJB05_22868, EJB05_57342, EJB05_33759, EJB05_32696, EJB05_33475, EJB05_52530, EJB05_09171, EJB05_12234, EJB05_38062, EJB05_41758, EJB05_06319, EJB05_55731, EJB05_10279, EJB05_48817, EJB05_06539, EJB05_04601, EJB05_45199, EJB05_40038, EJB05_42880, EJB05_52326, EJB05_17769, EJB05_54497, EJB05_40632, EJB05_23644,
EJB05_38061, EJB05_35605, EJB05_41754, EJB05_50445, EJB05_17745, EJB05_18335, EJB05_54539, EJB05_28443, EJB05_48657, EJB05_54257, EJB05_19185, EJB05_56208, EJB05_15118, EJB05_23090, EJB05_13500, EJB05_06527, EJB05_18896, EJB05_05615, EJB05_24448, EJB05_57263, EJB05_15818, EJB05_06513, EJB05_33801, EJB05_37964, EJB05_52051,
EJB05_38045, EJB05_29929, EJB05_10346, EJB05_30889, EJB05_47445, EJB05_08102, EJB05_47063, EJB05_00018, EJB05_56885, EJB05_28631, EJB05_28531, EJB05_54538, EJB05_08085, EJB05_52537, EJB05_17744, EJB05_21156, EJB05_37302, EJB05_52043, EJB05_06476, EJB05_03191, EJB05_47493, EJB05_06051, EJB05_52532, EJB05_23004, EJB05_00951,
EJB05_04350, EJB05_08426, EJB05_08631, EJB05_31803, EJB05_16595, EJB05_41677, EJB05_18886, EJB05_37434, EJB05_46585, EJB05_54259, EJB05_56920, EJB05_10322, EJB05_15058, EJB05_06451, EJB05_46508, EJB05_19491, EJB05_41760, EJB05_20530, EJB05_49513, EJB05_03273, EJB05_06512, EJB05_47095, EJB05_06449, EJB05_38056, EJB05_41454,
EJB05_22881, EJB05_30894, EJB05_17758, EJB05_03196, EJB05_40363, EJB05_33247, EJB05_28265, EJB05_53759, EJB05_16529, EJB05_06541, EJB05_44974, EJB05_47815, EJB05_49196, EJB05_27729, EJB05_44964, EJB05_27363, EJB05_49982, EJB05_48816, EJB05_33733, EJB05_06209, EJB05_08815, EJB05_54530, EJB05_50171, EJB05_12157, EJB05_08828,
EJB05_50824, EJB05_53416, EJB05_41307, EJB05_41678, EJB05_54544, EJB05_21592, EJB05_35608, EJB05_39179, EJB05_47753, EJB05_33703, EJB05_10998, EJB05_40426, EJB05_15886, EJB05_52040, EJB05_32290, EJB05_22547, EJB05_24226, EJB05_18299, EJB05_17753, EJB05_48090, EJB05_49771, EJB05_54528, EJB05_20859, EJB05_21070, EJB05_56378,
EJB05_46507, EJB05_46518, EJB05_22907, EJB05_15799, EJB05_06666, EJB05_39877, EJB05_13241, EJB05_43761, EJB05_06571, EJB05_52048, EJB05_44966, EJB05_02852, EJB05_56923, EJB05_11419, EJB05_47797, EJB05_56107, EJB05_08083, EJB05_04582, EJB05_17308, EJB05_11421, EJB05_40419, EJB05_31805, EJB05_08826, EJB05_37300, EJB05_48814,
EJB05_35568, EJB05_42881, EJB05_16588, EJB05_15069, EJB05_03444, EJB05_38053, EJB05_55314, EJB05_00750, EJB05_46847, EJB05_01806, EJB05_30063, EJB05_43291, EJB05_05627, EJB05_23426, EJB05_34542, EJB05_37433, EJB05_23047, EJB05_52962, EJB05_22928, EJB05_45741, EJB05_12628, EJB05_54541, EJB05_18389, EJB05_38878, EJB05_21604,
EJB05_49223, EJB05_55083, EJB05_17757, EJB05_18882, EJB05_30896, EJB05_06211, EJB05_17756, EJB05_56691, EJB05_27915, EJB05_05802, EJB05_40624, EJB05_15821, EJB05_52240, EJB05_06450, EJB05_37295, EJB05_03217, EJB05_17732, EJB05_42254, EJB05_38047, EJB05_38881, EJB05_32989, EJB05_39645, EJB05_30397, EJB05_35236, EJB05_03480,
EJB05_23430, EJB05_03596, EJB05_09165, EJB05_43214, EJB05_43210, EJB05_16630, EJB05_43180, EJB05_22916, EJB05_53203, EJB05_23642, EJB05_16629, EJB05_54531, EJB05_05949, EJB05_34158, EJB05_09972, EJB05_52540, EJB05_46015, EJB05_17764, EJB05_12992, EJB05_07338, EJB05_52183, EJB05_56326, EJB05_53293, EJB05_04383, EJB05_12237,
EJB05_52174, EJB05_30900, EJB05_47116, EJB05_40043, EJB05_30912, EJB05_35604, EJB05_27814, EJB05_30911, EJB05_55551, EJB05_46798, EJB05_30892, EJB05_33816, EJB05_20845, EJB05_44958, EJB05_06094, EJB05_43215, EJB05_52188, EJB05_10999, EJB05_27302, EJB05_47452, EJB05_27456, EJB05_32044, EJB05_32869, EJB05_40633, EJB05_38578,
EJB05_05991, EJB05_30913, EJB05_22207, EJB05_05046, EJB05_06053, EJB05_45415, EJB05_10344, EJB05_54126, EJB05_36925, EJB05_53674, EJB05_15826, EJB05_52342, EJB05_55326, EJB05_30897, EJB05_42713, EJB05_47443, EJB05_45868, EJB05_23078, EJB05_23659, EJB05_41762, EJB05_30391, EJB05_32712, EJB05_02152, EJB05_05797, EJB05_52074,
EJB05_54260, EJB05_03195, EJB05_10924, EJB05_30891, EJB05_28257, EJB05_47094, EJB05_52787, EJB05_23073, EJB05_21588, EJB05_38876, EJB05_05798, EJB05_22315, EJB05_52895, EJB05_54543, EJB05_27517, EJB05_40583, EJB05_48345, EJB05_27519, EJB05_52182, EJB05_47128, EJB05_44959, EJB05_47118, EJB05_03481, EJB05_18391, EJB05_43216,
EJB05_07033, EJB05_21152, EJB05_03594, EJB05_52781, EJB05_52186, EJB05_21607, EJB05_04580, EJB05_27454, EJB05_10929, EJB05_22405, EJB05_47453, EJB05_18652, EJB05_47127, EJB05_17763, EJB05_13244, EJB05_22872, EJB05_54782, EJB05_35607, EJB05_05733, EJB05_52175, EJB05_12232, EJB05_49761, EJB05_23677, EJB05_06538, EJB05_03662,
EJB05_08347, EJB05_12009, EJB05_31128, EJB05_23428, EJB05_27812, EJB05_08432, EJB05_15068, EJB05_18565, EJB05_56628, EJB05_39879, EJB05_52771, EJB05_05994, EJB05_22338, EJB05_56522, EJB05_08867, EJB05_41757, EJB05_43209, EJB05_44963, EJB05_30893, EJB05_06573, EJB05_52785, EJB05_52792, EJB05_38664, EJB05_05614, EJB05_35566,
EJB05_21171, EJB05_57972, EJB05_49552, EJB05_52893, EJB05_44036, EJB05_57123, EJB05_10521, EJB05_21837, EJB05_52225, EJB05_06544, EJB05_16627, EJB05_21613, EJB05_03384, EJB05_58070, EJB05_52663, EJB05_51896, EJB05_01815, EJB05_05662, EJB05_32870, EJB05_19135, EJB05_22209, EJB05_04340, EJB05_23402, EJB05_11401, EJB05_27727,
EJB05_06471, EJB05_22870, EJB05_37299, EJB05_31484, EJB05_33244, EJB05_30895, EJB05_08825, EJB05_35746, EJB05_17742, EJB05_02634, EJB05_03488, EJB05_17099, EJB05_03494, EJB05_33735, EJB05_27681, EJB05_41756, EJB05_40343, EJB05_37428, EJB05_29003, EJB05_34985, EJB05_22961, EJB05_50666, EJB05_47055, EJB05_52784, EJB05_15820,
EJB05_20543, EJB05_06447, EJB05_11414, EJB05_01218, EJB05_47037, EJB05_39178, EJB05_56328, EJB05_53736, EJB05_49197, EJB05_52538, EJB05_16593, EJB05_17731, EJB05_43211, EJB05_15121, EJB05_44954, EJB05_03401, EJB05_17713, EJB05_06773, EJB05_28868, EJB05_05993, EJB05_30616, EJB05_37301, EJB05_22206, EJB05_04352, EJB05_49224,
EJB05_39779, EJB05_53964, EJB05_16628, EJB05_44960, EJB05_46852, EJB05_44608, EJB05_38054, EJB05_54460, EJB05_18828, EJB05_28505, EJB05_00745, EJB05_23429, EJB05_17762, EJB05_13246, EJB05_06540, EJB05_49222, EJB05_00829, EJB05_30898, EJB05_10343, EJB05_54255, EJB05_39620, EJB05_12623, EJB05_30909, EJB05_13253, EJB05_47126,
EJB05_03526, EJB05_23746, EJB05_39642, EJB05_18824, EJB05_27680, EJB05_30149, EJB05_16598, EJB05_33249, EJB05_51826, EJB05_04391, EJB05_40625, EJB05_10985, EJB05_54540, EJB05_05952, EJB05_05870, EJB05_56379, EJB05_07080, EJB05_47093, EJB05_52531, EJB05_28896, EJB05_04577, EJB05_06554, EJB05_52527, EJB05_04367, EJB05_44600,
EJB05_52184, EJB05_38740, EJB05_36833, EJB05_32711, EJB05_22283, EJB05_54925, EJB05_31084, EJB05_52535, EJB05_48812, EJB05_56974, EJB05_55065, EJB05_49770, EJB05_52697, EJB05_47791, EJB05_37429, EJB05_20680, EJB05_35472, EJB05_07337, EJB05_49193, EJB05_21603, EJB05_22456, EJB05_57768, EJB05_09250, EJB05_52158, EJB05_21597,
EJB05_10227, EJB05_52049, EJB05_18288, EJB05_56690, EJB05_31491, EJB05_43261, EJB05_04322, EJB05_03599, EJB05_08098, EJB05_08774, EJB05_28014, EJB05_31126, EJB05_24888, EJB05_40637, EJB05_13007, EJB05_28250, EJB05_09222, EJB05_24473, EJB05_46800, EJB05_47096, EJB05_03660, EJB05_24055, EJB05_27523, EJB05_07081, EJB05_22871,
EJB05_33807, EJB05_17716, EJB05_38059, EJB05_30597, EJB05_54542, EJB05_18888, EJB05_15817, EJB05_23431, EJB05_23152, EJB05_08099, EJB05_37425, EJB05_41738, EJB05_23401, EJB05_30173, EJB05_57645, EJB05_15146, EJB05_10986, EJB05_35754, EJB05_27531, EJB05_50822, EJB05_41759, EJB05_45740, EJB05_09172, EJB05_03555, EJB05_24277,
EJB05_29001, EJB05_46520, EJB05_28887, EJB05_41761, EJB05_05658, EJB05_30899, EJB05_28424, EJB05_52894, EJB05_06570, EJB05_10345, EJB05_18826, EJB05_28960, EJB05_10931, EJB05_00744, EJB05_15071, EJB05_52539, EJB05_22890, EJB05_10342, EJB05_38674, EJB05_55080, EJB05_06210, EJB05_08433, EJB05_04353, EJB05_18883, EJB05_48970,
EJB05_06553, EJB05_05796, EJB05_40367, EJB05_53675, EJB05_52185, EJB05_08632, EJB05_54452, EJB05_52072, EJB05_10341, EJB05_05807, EJB05_44955, EJB05_41291, EJB05_28482, EJB05_41682, EJB05_52050, EJB05_06524, EJB05_27488, EJB05_22647, EJB05_54533, EJB05_38099, EJB05_41755, EJB05_06636, EJB05_42623, EJB05_38055, EJB05_27679,
EJB05_54926, EJB05_37427, EJB05_22888, EJB05_27678, EJB05_06887, EJB05_27530, EJB05_17743, EJB05_47821, EJB05_41763, EJB05_24145, EJB05_38046, EJB05_28486, EJB05_22403, EJB05_14949, EJB05_20972, EJB05_38405, EJB05_33198, EJB05_01240, EJB05_02846, EJB05_05801, EJB05_47106, EJB05_02850, EJB05_22404, EJB05_54256, EJB05_06438,
EJB05_33245, EJB05_06523, EJB05_37145, EJB05_48647, EJB05_47444, EJB05_27918, EJB05_56000, EJB05_51850, EJB05_16600, EJB05_03495, EJB05_46076, EJB05_23250, EJB05_09174, EJB05_45752, EJB05_27486

Enzyme classification > EC_1 oxidoreductases > EC_1.17 oxidoreductase acting on CH or CH2 group (1):
EJB05_44852

Enzyme classification > EC_1 oxidoreductases > EC_1.18 oxidoreductase acting on iron-sulfur protein as donor (3):
EJB05_14670, EJB05_56281, EJB05_52237

Enzyme classification > EC_1 oxidoreductases > EC_1.2 oxidoreductase acting on aldehyde or oxo group of donor (11):
EJB05_37704, EJB05_28739, EJB05_02600, EJB05_57736, EJB05_02587, EJB05_52098, EJB05_38539, EJB05_51024, EJB05_19887, EJB05_19879, EJB05_20559

Enzyme classification > EC_1 oxidoreductases > EC_1.3 oxidoreductase acting on CH-CH group of donor (78):
EJB05_37724, EJB05_45220, EJB05_49584, EJB05_42472, EJB05_43322, EJB05_38968, EJB05_28582, EJB05_38994, EJB05_30546, EJB05_06550, EJB05_03218, EJB05_15023, EJB05_31989, EJB05_44919, EJB05_02863, EJB05_03221, EJB05_03194, EJB05_28537, EJB05_45685, EJB05_15022, EJB05_42474, EJB05_21245, EJB05_19670, EJB05_50818, EJB05_45219,
EJB05_37722, EJB05_42473, EJB05_53372, EJB05_53975, EJB05_23377, EJB05_15016, EJB05_02873, EJB05_30466, EJB05_02864, EJB05_51441, EJB05_34163, EJB05_50448, EJB05_37725, EJB05_34161, EJB05_43323, EJB05_28581, EJB05_37026, EJB05_02444, EJB05_38911, EJB05_03213, EJB05_01961, EJB05_19306, EJB05_02872, EJB05_54753, EJB05_31992,
EJB05_15020, EJB05_15021, EJB05_30545, EJB05_15026, EJB05_03049, EJB05_45691, EJB05_20545, EJB05_31991, EJB05_27914, EJB05_34160, EJB05_44815, EJB05_24303, EJB05_02861, EJB05_34811, EJB05_51442, EJB05_15015, EJB05_34812, EJB05_32809, EJB05_45684, EJB05_50091, EJB05_41472, EJB05_02862, EJB05_56773, EJB05_02443, EJB05_08337,
EJB05_44920, EJB05_31988, EJB05_48804

Enzyme classification > EC_1 oxidoreductases > EC_1.4 oxidoreductase acting on CH-NH2 group of donor (4):
EJB05_22516, EJB05_39125, EJB05_21010, EJB05_21009

Enzyme classification > EC_1 oxidoreductases > EC_1.6 oxidoreductase acting on NADH or NADPH (2):
EJB05_49133, EJB05_31240

Enzyme classification > EC_1 oxidoreductases > EC_1.8 oxidoreductase acting on sulfur group of donor (3):
EJB05_45990, EJB05_39060, EJB05_39037
